L-proline biosynthesis in Allosphingosinicella humi

Class: Amino-acid biosynthesis. Proteins placed by automatic annotation (unreviewed entries).

Sub-pathway: L-proline from L-glutamate 5-semialdehyde
Step 1 of 1: pyrroline-5-carboxylate reductase (EC 1.5.1.2). Genes: proC (DF286_04100, A0A2U2J1C5)
  L-proline + NADP(+) = (S)-1-pyrroline-5-carboxylate + NADPH + 2 H(+) [RHEA:14109]
  L-proline + NAD(+) = (S)-1-pyrroline-5-carboxylate + NADH + 2 H(+) [RHEA:14105]
